RNA biosynthesis > RNA polymerase III-dependent transcription > transcription factor (TFIIIa)
Marchantia polymorpha, MapMan bin assignment (MapMan store resource 538)

Identifier: 15.4.2
Parent bin: RNA biosynthesis > RNA polymerase III-dependent transcription

Genes assigned to this bin (1):
- mapoly0061s0023
